AGORA2 Clostridium polysaccharolyticum DSM 1801: Citric acid cycle
Organism: Clostridium polysaccharolyticum DSM 1801
6 reactions and 5 genes.

1. fumarate reductase (FRD3), EC 1.3.99.1
   2-Demethylmenaquinol 8 + Fumarate -> 2-Demethylmenaquinone 8 + Succinate  (cytosol)

2. fumarate reductase (FRD7), EC 1.3.99.1
   Fumarate + Ubiquinol-8 -> Ubiquinone-8 + Succinate  (cytosol)

3. Fumarase (FUM), EC 4.2.1.2
   Fumarate + Water <-> L-malate  (cytosol)
   Genes: BMY85_RS12925 or BMY85_RS12930

4. isocitrate dehydrogenase NAD (ICDHx), EC 1.1.1.41
   Isocitrate + Nicotinamide adenine dinucleotide <-> 2-Oxoglutarate + Carbon dioxide + Nicotinamide adenine dinucleotide - reduced  (cytosol)
   Genes: BMY85_RS01245

5. Oxaloacetate synthase, reversible (OAASr), EC 2.3.3.1, 2.3.3.3, 4.1.3.7
   Citrate + Coenzyme A + proton <-> Acetyl-CoA + Water + Oxaloacetate  (cytosol)
   Genes: BMY85_RS02450

6. phosphoenolpyruvate carboxykinase (PPCKr), EC 4.1.1.49
   ATP + Oxaloacetate <-> ADP + Carbon dioxide + Phosphoenolpyruvate  (cytosol)
   Genes: BMY85_RS07985

Genes: BMY85_RS12925, BMY85_RS12930, BMY85_RS01245, BMY85_RS02450, BMY85_RS07985